Galactose metabolism in Enterococcus faecalis ERR2221314
Subsystem of AGORA2 Enterococcus faecalis ERR2221314, a genome-scale metabolic model of Enterococcus faecalis ERR2221314, version 2.01. It holds 10 reactions and 17 genes.

1. 6-phospho-beta-galactosidase (6PGALSZ), EC 3.2.1.85
   H2O + Lactose 6-phosphate ⇌ 6-Phospho-D-galactose + D-glucose  (cytosol)

2. 6-phospho-beta-galactosidase (6PGALSZ2i), EC 3.2.1.85
   H2O + Lactose 6-phosphate ⇌ 6-Phospho-D-galactose + beta D-glucose  (cytosol)
   Genes: ERR2221314.contigs.RAST.CDS.207

3. galactose-6-phosphate isomerase (GAL6PI), EC 5.3.1.26
   6-Phospho-D-galactose ⇌ D-Tagatose 6-phosphate  (cytosol)
   Genes: ERR2221314.contigs.RAST.CDS.213 or ERR2221314.contigs.RAST.CDS.212

4. b-galactosidase (LACZ), EC 3.2.1.23
   H2O + Lactose → D-Galactose + D-glucose  (cytosol)
   Genes: ERR2221314.contigs.RAST.CDS.824

5. Galactokinase (GALK), EC 2.7.1.6
   ATP + D-Galactose → ADP + D-galactopyranose 1-phosphate + H+  (cytosol)
   Genes: ERR2221314.contigs.RAST.CDS.23

6. Galactose-1-Phosphate Uridylyltransferase (GALT), EC 2.7.7.10, 2.7.7.64
   D-galactopyranose 1-phosphate + H+ + UTP ⇌ Diphosphate + UDP-D-galactose(2-)  (cytosol)
   Genes: ERR2221314.contigs.RAST.CDS.41 or ERR2221314.contigs.RAST.CDS.1172

7. UDPglucose 4-Epimerase (UDPG4E), EC 5.1.3.2
   UDPglucose ⇌ UDP-D-galactose(2-)  (cytosol)
   Genes: ERR2221314.contigs.RAST.CDS.22 or ERR2221314.contigs.RAST.CDS.1171 or ERR2221314.contigs.RAST.CDS.185 or ERR2221314.contigs.RAST.CDS.40 or ERR2221314.contigs.RAST.CDS.2205 or ERR2221314.contigs.RAST.CDS.387

8. UDPglucose-Hexose-1-Phosphate Uridylyltransferase (UGLT), EC 2.7.7.12
   D-galactopyranose 1-phosphate + UDPglucose ⇌ D-Glucose 1-phosphate + UDP-D-galactose(2-)  (cytosol)

9. UTP-Glucose-1-Phosphate Uridylyltransferase (GALU), EC 2.7.7.9
   D-Glucose 1-phosphate + H+ + UTP ⇌ Diphosphate + UDPglucose  (cytosol)
   Genes: ERR2221314.contigs.RAST.CDS.880

10. Tagatose-bisphosphate aldolase (TGBPA), EC 4.1.2.40
   D-Tagatose 1,6-biphosphate ⇌ Dihydroxyacetone phosphate + Glyceraldehyde 3-phosphate  (cytosol)
   Genes: ERR2221314.contigs.RAST.CDS.515 or ERR2221314.contigs.RAST.CDS.210 or ERR2221314.contigs.RAST.CDS.822